Glycerolipid metabolism - Sphingomonas morindae
KEGG pathway smor00561
Organism: Sphingomonas morindae (Prokaryotes > Bacteria > Alphaproteobacteria > Sphingomonas)
Genes are placed on KEGG's reference pathway by orthology. The organism may not use every step.
Only part of this genome's gene assignments is listed here.
Class: Metabolism > Lipid metabolism

Reactions:
- Glycerol => sn-Glycerol 3-phosphate. ATP + Glycerol <=> ADP + sn-Glycerol 3-phosphate (R00847, EC 2.7.1.30). Catalysed by glycerol kinase: glpK (LHA26_04335).
- Acyl phosphate + sn-Glycerol 3-phosphate => 1-Acyl-sn-glycerol 3-phosphate. Acyl phosphate + sn-Glycerol 3-phosphate <=> 1-Acyl-sn-glycerol 3-phosphate + Orthophosphate (R12241, EC 2.3.1.275). Catalysed by acyl phosphate:glycerol-3-phosphate acyltransferase: plsY (LHA26_13555).
- Digalactosyl-diacylglycerol => 1,2-Diacyl-3-beta-D-galactosyl-sn-glycerol. Digalactosyl-diacylglycerol + H2O <=> 1,2-Diacyl-3-beta-D-galactosyl-sn-glycerol + D-Galactose (R04470, EC 3.2.1.22). Catalysed by alpha-galactosidase: LHA26_11385, LHA26_11395.
- 1,2-Diacyl-sn-glycerol => 1,2-Diacyl-3-alpha-D-glucosyl-sn-glycerol. UDP-glucose + 1,2-Diacyl-sn-glycerol <=> UDP + 1,2-Diacyl-3-alpha-D-glucosyl-sn-glycerol (R10850, EC 2.4.1.337). Catalysed by 1,2-diacylglycerol 3-alpha-glucosyltransferase/glucuronosyltransferase: LHA26_05775.
- Glycerol <=> D-Glyceraldehyde. Glycerol + NADP+ <=> D-Glyceraldehyde + NADPH + H+ (R01041, EC 1.1.1.2). Catalysed by alcohol dehydrogenase (NADP+): LHA26_17280.
- Acyl-[acyl-carrier protein] => Acyl phosphate. Acyl-[acyl-carrier protein] + Orthophosphate <=> Acyl phosphate + Acyl-carrier protein (R12240, EC 2.3.1.274). Catalysed by phosphate acyltransferase: plsX (LHA26_06755).
